A KEGG organism pathway
Organism: Streptomyces akebiae (Prokaryotes > Bacteria > Actinomycetota > Streptomyces)
Derived from the reference map by orthology, which does not show that the pathway is active here.

## Reaction sequence 1 (genes listed for only part of it)
(1) D-Glucose 1-phosphate => dTDP-glucose. dTTP + D-Glucose 1-phosphate <=> Diphosphate + dTDP-glucose (R02328, EC 2.7.7.24). Catalysed by glucose-1-phosphate thymidylyltransferase: K1J60_44875.
(2) dTDP-glucose => dTDP-4-oxo-6-deoxy-D-glucose. dTDP-glucose <=> dTDP-4-oxo-6-deoxy-D-glucose + H2O (R06513, EC 4.2.1.46). Catalysed by dTDP-glucose 4,6-dehydratase: K1J60_30745, rfbB (K1J60_44870).
(3) dTDP-4-oxo-6-deoxy-D-glucose => dTDP-4-dehydro-beta-L-rhamnose. Reaction R06514. No gene is listed for this step.
(4) dTDP-4-dehydro-beta-L-rhamnose => dTDP-L-rhamnose. dTDP-L-rhamnose + NADP+ <=> dTDP-4-dehydro-beta-L-rhamnose + NADPH + H+ (R02777, EC 1.1.1.133). Catalysed by dTDP-4-dehydrorhamnose reductase: K1J60_38590.

## Further reactions
D-Glucose 1-phosphate <=> D-Glucose 6-phosphate (R08639, EC 5.4.2.2). Catalysed by phosphoglucomutase: pgm (K1J60_01145).
D-Glucose 6-phosphate <=> 1D-myo-Inositol 3-phosphate (R07324, EC 5.5.1.4). Catalysed by myo-inositol-1-phosphate synthase: K1J60_07185, K1J60_22010.
1D-myo-Inositol 3-phosphate => myo-Inositol. 1D-myo-Inositol 3-phosphate + H2O <=> myo-Inositol + Orthophosphate (R01187, EC 3.1.3.25). Catalysed by myo-inositol-1(or 4)-monophosphatase: K1J60_11565.
myo-Inositol => 2,4,6/3,5-Pentahydroxycyclohexanone. myo-Inositol + NAD+ <=> 2,4,6/3,5-Pentahydroxycyclohexanone + NADH + H+ (R01183, EC 1.1.1.18). Catalysed by myo-inositol 2-dehydrogenase / D-chiro-inositol 1-dehydrogenase: K1J60_00100, K1J60_02885, K1J60_06910, K1J60_09220.
D-Glucose => D-Glucose 6-phosphate. ATP + D-Glucose <=> ADP + D-Glucose 6-phosphate (R00299, EC 2.7.1.2). Catalysed by glucokinase: K1J60_09210, K1J60_24200, K1J60_33025, K1J60_40980.

Name of this pathway: Streptomycin biosynthesis - Streptomyces akebiae
KEGG pathway sakb00521
Class: Metabolism > Biosynthesis of other secondary metabolites
